D-tagatose 6-phosphate degradation in Clostridium thermopalmarium DSM 5974

Class: Carbohydrate metabolism. Proteins placed by automatic annotation (unreviewed entries).

Sub-pathway: D-glyceraldehyde 3-phosphate and glycerone phosphate from D-tagatose 6-phosphate
Step 1 of 2: tagatose-6-phosphate kinase (EC 2.7.1.144). Genes: lacC_2 (CPAL_21070, A0A2T0APQ8), lacC_1 (CPAL_02440, A0A2T0AZE8)
  D-tagatofuranose 6-phosphate + ATP = D-tagatofuranose 1,6-bisphosphate + ADP + H(+) [RHEA:12420]
